# Nitrogen metabolism - Xanthomonas hortorum pv. gardneri
KEGG pathway xga00910
Organism: Xanthomonas hortorum pv. gardneri (Prokaryotes > Bacteria > other Gammaproteobacteria > Xanthomonas)
Genes are placed on KEGG's reference pathway by orthology. The organism may not use every step.
Class: Metabolism > Energy metabolism

[Assimilatory nitrate reduction, nitrate => ammonia (module M00531, complete in this genome)]
1. Nitrate <=> Nitrite. Nitrite + Acceptor + H2O <=> Nitrate + Reduced acceptor (R00798, EC 1.7.99.-). Catalysed by assimilatory nitrate reductase catalytic subunit: BI317_12600.
2. Nitrite => Ammonia. Ammonia + 3 NAD+ + 2 H2O <=> Nitrite + 3 NADH + 3 H+ (R00787, EC 1.7.1.4). Catalysed by nitrite reductase [NAD(P)H] small subunit: BI317_12605; nitrite reductase [NAD(P)H] large subunit: BI317_12610. Alternatively: Ammonia + 3 NADP+ + 2 H2O <=> Nitrite + 3 NADPH + 3 H+ (R00789, EC 1.7.1.4). Catalysed by nitrite reductase [NAD(P)H] small subunit: BI317_12605; nitrite reductase [NAD(P)H] large subunit: BI317_12610.

[Further reactions]
- Ammonia => L-Glutamine. ATP + L-Glutamate + Ammonia <=> ADP + Orthophosphate + L-Glutamine (R00253, EC 6.3.1.2). Catalysed by glutamine synthetase: BI317_23760, BI317_10575, BI317_10585.
- L-Glutamate <=> Ammonia. L-Glutamate + NAD+ + H2O <=> 2-Oxoglutarate + Ammonia + NADH + H+ (R00243, EC 1.4.1.2). Catalysed by glutamate dehydrogenase: BI317_10405.
- L-Glutamate <=> Ammonia. L-Glutamate + NADP+ + H2O <=> 2-Oxoglutarate + Ammonia + NADPH + H+ (R00248, EC 1.4.1.13). Catalysed by glutamate synthase (NADPH) large chain: BI317_00455; glutamate synthase (NADPH) small chain: BI317_00450.
- L-Glutamine => L-Glutamate. 2 L-Glutamate + NADP+ <=> L-Glutamine + 2-Oxoglutarate + NADPH + H+ (R00114, EC 1.4.1.13). Catalysed by glutamate synthase (NADPH) large chain: BI317_00455; glutamate synthase (NADPH) small chain: BI317_00450.
- CO2 => HCO3-. HCO3- + H+ <=> CO2 + H2O (R10092, EC 4.2.1.1). Catalysed by carbonic anhydrase: BI317_08570, BI317_15175, BI317_15325.
- 2-Nitropropane => Nitrite. Ethylnitronate + Oxygen + Reduced FMN <=> Acetaldehyde + Nitrite + FMN + H2O (R00025, EC 1.13.12.16). Catalysed by nitronate monooxygenase: BI317_07525.

[Other genes on the map]
- BI317_12615: MFS transporter [K02575]

[Modules complete in this genome]
- Assimilatory nitrate reduction, nitrate => ammonia (M00531)
